Propanoate degradation in Frankia alni ACN14a

Class: Organic acid metabolism. Proteins placed by automatic annotation (unreviewed entries).

Member: aconitate hydratase (EC 4.2.1.3). Genes: acnA (FRAAL2064, Q0RP21)
  citrate = D-threo-isocitrate [RHEA:10336]
Member: methylisocitrate lyase (EC 4.1.3.30). Genes: prpB (FRAAL5022, Q0RFS9)
  (2S,3R)-3-hydroxybutane-1,2,3-tricarboxylate = pyruvate + succinate [RHEA:16809]
